Organism: Beta vulgaris
Source: MapMan bin assignment (PLAZA 5.0)

Genes assigned to this bin (1):
- EL10Ac9g22613

MapMan bin: DNA damage response > base excision repair (BER) > DNA ligase (LIG1)
Identifier: 14.5.5
Parent bin: DNA damage response > base excision repair (BER)
